Folate biosynthesis - Lysinibacillus varians
KEGG pathway lgy00790
Organism: Lysinibacillus varians (Prokaryotes > Bacteria > Bacilli > Lysinibacillus)
Projected from a reference pathway through KEGG orthologs, so not all of it need apply to this organism.
Class: Metabolism > Metabolism of cofactors and vitamins

Molybdenum cofactor biosynthesis, GTP => molybdenum cofactor (module M00880, complete in this genome)
(1) GTP => (8S)-3',8-Cyclo-7,8-dihydroguanosine 5'-triphosphate. GTP + S-Adenosyl-L-methionine + Reduced acceptor <=> (8S)-3',8-Cyclo-7,8-dihydroguanosine 5'-triphosphate + 5'-Deoxyadenosine + L-Methionine + Acceptor (R09394, EC 4.1.99.22). Catalysed by GTP 3',8-cyclase: T479_06965.
(2) (8S)-3',8-Cyclo-7,8-dihydroguanosine 5'-triphosphate => Precursor Z. (8S)-3',8-Cyclo-7,8-dihydroguanosine 5'-triphosphate + H2O <=> Precursor Z + Diphosphate (R11372, EC 4.6.1.17). Catalysed by cyclic pyranopterin monophosphate synthase: T479_06970.
(3) Precursor Z => Molybdopterin. Precursor Z + 2 Thiocarboxy-[sulfur-carrier protein] <=> Molybdopterin + 2 Sulfur-carrier protein (R09395, EC 2.8.1.12). Catalysed by molybdopterin synthase catalytic subunit: T479_07000.
(4) Molybdopterin => Adenylated molybdopterin. ATP + Molybdopterin <=> Diphosphate + Adenylated molybdopterin (R09726, EC 2.7.7.75). Catalysed by molybdopterin adenylyltransferase: T479_06980.
(5) Adenylated molybdopterin => Molybdoenzyme molybdenum cofactor. Adenylated molybdopterin + Molybdate <=> Molybdoenzyme molybdenum cofactor + AMP + H2O (R09735, EC 2.10.1.1). Catalysed by molybdopterin molybdotransferase: T479_06990.

Tetrahydrofolate biosynthesis, GTP => THF (module M00126, partly present)
(1) GTP => Formamidopyrimidine nucleoside triphosphate. GTP + H2O <=> Formamidopyrimidine nucleoside triphosphate (R00428, EC 3.5.4.16). Catalysed by GTP cyclohydrolase IA: T479_07435.
(2) Formamidopyrimidine nucleoside triphosphate => 2,5-Diaminopyrimidine nucleoside triphosphate. Formamidopyrimidine nucleoside triphosphate + H2O <=> 2,5-Diaminopyrimidine nucleoside triphosphate + Formate (R05046, EC 3.5.4.16). Catalysed by GTP cyclohydrolase IA: T479_07435.
(3) 2,5-Diaminopyrimidine nucleoside triphosphate <=> 2,5-Diamino-6-(5'-triphosphoryl-3',4'-trihydroxy-2'-oxopentyl)-amino-4-oxopyrimidine (R05048, EC 3.5.4.16). Catalysed by GTP cyclohydrolase IA: T479_07435.
(4) 2,5-Diamino-6-(5'-triphosphoryl-3',4'-trihydroxy-2'-oxopentyl)-amino-4-oxopyrimidine => 7,8-Dihydroneopterin 3'-triphosphate. 7,8-Dihydroneopterin 3'-triphosphate + H2O <=> 2,5-Diamino-6-(5'-triphosphoryl-3',4'-trihydroxy-2'-oxopentyl)-amino-4-oxopyrimidine (R04639, EC 3.5.4.16). Catalysed by GTP cyclohydrolase IA: T479_07435.
(5) 7,8-Dihydroneopterin 3'-triphosphate => Dihydroneopterin phosphate. Reaction R04638. No gene is listed for this step.
(6) Dihydroneopterin phosphate => 7,8-Dihydroneopterin. Reaction R04621. No gene is listed for this step.
(7) 7,8-Dihydroneopterin => 6-(Hydroxymethyl)-7,8-dihydropterin. 7,8-Dihydroneopterin <=> Glycolaldehyde + 6-(Hydroxymethyl)-7,8-dihydropterin (R03504, EC 4.1.2.25). Catalysed by 7,8-dihydroneopterin aldolase/epimerase/oxygenase: T479_00500.
(8) 6-(Hydroxymethyl)-7,8-dihydropterin => 6-Hydroxymethyl-7,8-dihydropterin diphosphate. ATP + 6-(Hydroxymethyl)-7,8-dihydropterin <=> AMP + 6-Hydroxymethyl-7,8-dihydropterin diphosphate (R03503, EC 2.7.6.3). Catalysed by 2-amino-4-hydroxy-6-hydroxymethyldihydropteridine diphosphokinase: T479_00505.
(9) From the product of step 7: 6-(Hydroxymethyl)-7,8-dihydropterin => Dihydropteroate. 6-(Hydroxymethyl)-7,8-dihydropterin + 4-Aminobenzoate <=> Dihydropteroate + H2O (R03066, EC 2.5.1.15). Catalysed by dihydropteroate synthase: T479_00495.
(10) From the product of step 8: 6-Hydroxymethyl-7,8-dihydropterin diphosphate => Dihydropteroate. 6-Hydroxymethyl-7,8-dihydropterin diphosphate + 4-Aminobenzoate <=> Diphosphate + Dihydropteroate (R03067, EC 2.5.1.15). Catalysed by dihydropteroate synthase: T479_00495.
(11) Dihydropteroate => Dihydrofolate. ATP + Dihydropteroate + L-Glutamate <=> ADP + Orthophosphate + Dihydrofolate (R02237, EC 6.3.2.12, 6.3.2.17). Catalysed by dihydrofolate synthase / folylpolyglutamate synthase: T479_16470, T479_16475.
(12) Dihydrofolate <=> Tetrahydrofolate. Tetrahydrofolate + NAD+ <=> Dihydrofolate + NADH + H+ (R00936, EC 1.5.1.3). Catalysed by dihydrofolate reductase: T479_11760. Alternatively: Tetrahydrofolate + NADP+ <=> Dihydrofolate + NADPH + H+ (R00939, EC 1.5.1.3). Catalysed by dihydrofolate reductase: T479_11760.

Further reactions
  GTP => 2,5-Diamino-6-(5-phospho-D-ribosylamino)pyrimidin-4(3H)-one. GTP + 4 H2O <=> Formate + 2,5-Diamino-6-(5-phospho-D-ribosylamino)pyrimidin-4(3H)-one + 2 Orthophosphate (R00425, EC 3.5.4.25). Catalysed by GTP cyclohydrolase II: T479_06550; 3,4-dihydroxy 2-butanone 4-phosphate synthase / GTP cyclohydrolase II: T479_07975.
  7,8-Dihydroneopterin => 7,8-Dihydroxanthopterin. 7,8-Dihydroneopterin + Oxygen <=> 7,8-Dihydroxanthopterin + Formate + Glycolaldehyde (R11037, EC 1.13.11.81). Catalysed by 7,8-dihydroneopterin aldolase/epimerase/oxygenase: T479_00500.
  7,8-Dihydroneopterin <=> 7,8-Dihydromonapterin (R11073, EC 5.1.99.8). Catalysed by 7,8-dihydroneopterin aldolase/epimerase/oxygenase: T479_00500.
  Dihydrofolate <=> Folate. Dihydrofolate + NAD+ <=> Folate + NADH + H+ (R02235, EC 1.5.1.3). Catalysed by dihydrofolate reductase: T479_11760.
  Folate => Tetrahydrofolate. Tetrahydrofolate + 2 NAD+ <=> Folate + 2 NADH + 2 H+ (R00937, EC 1.5.1.3). Catalysed by dihydrofolate reductase: T479_11760.
  Tetrahydrofolate <=> THF-L-glutamate. ATP + Tetrahydrofolate + L-Glutamate <=> ADP + Orthophosphate + THF-L-glutamate (R00942, EC 6.3.2.17). Catalysed by dihydrofolate synthase / folylpolyglutamate synthase: T479_16470, T479_16475.
  Folate => Tetrahydrofolate. Tetrahydrofolate + 2 NADP+ <=> Folate + 2 NADPH + 2 H+ (R00940, EC 1.5.1.3). Catalysed by dihydrofolate reductase: T479_11760.
  Dihydrofolate <=> Folate. Dihydrofolate + NADP+ <=> Folate + NADPH + H+ (R02236, EC 1.5.1.3). Catalysed by dihydrofolate reductase: T479_11760.
  7,8-Dihydrobiopterin => Tetrahydrobiopterin. Tetrahydrobiopterin + NADP+ <=> 7,8-Dihydrobiopterin + NADPH + H+ (R11765, EC 1.5.1.3). Catalysed by dihydrofolate reductase: T479_11760.
  Molybdoenzyme molybdenum cofactor => Guanylyl molybdenum cofactor. Molybdoenzyme molybdenum cofactor + GTP <=> Guanylyl molybdenum cofactor + Diphosphate (R11581, EC 2.7.7.77). Catalysed by molybdenum cofactor guanylyltransferase: T479_06975.
  Chorismate => 4-Amino-4-deoxychorismate. Chorismate + L-Glutamine <=> 4-Amino-4-deoxychorismate + L-Glutamate (R01716, EC 2.6.1.85). Catalysed by para-aminobenzoate synthetase: T479_11115.
  4-Amino-4-deoxychorismate => 4-Aminobenzoate. 4-Amino-4-deoxychorismate <=> 4-Aminobenzoate + Pyruvate (R05553, EC 4.1.3.38). Catalysed by 4-amino-4-deoxychorismate lyase: T479_00490.
  Chorismate => 4-Amino-4-deoxychorismate. Chorismate + 2 L-Glutamine + H2O <=> 4-Amino-4-deoxychorismate + 2 L-Glutamate + Ammonia (R12939, EC 2.6.1.123). Catalysed by 4-amino-4-deoxychorismate synthase (2-amino-4-deoxychorismate-forming) component II: T479_00485; 4-amino-4-deoxychorismate synthase (2-amino-4-deoxychorismate-forming) component I: T479_00480.
  THF-polyglutamate <=> THF-polyglutamate. ATP + THF-polyglutamate(n) + L-Glutamate <=> ADP + Orthophosphate + THF-polyglutamate(n+1) (R04241, EC 6.3.2.17). Catalysed by dihydrofolate synthase / folylpolyglutamate synthase: T479_16470, T479_16475.

Modules complete in this genome
  Molybdenum cofactor biosynthesis, GTP => molybdenum cofactor (M00880)
